Ubiquinone and other terpenoid-quinone biosynthesis - Megamonas funiformis
KEGG pathway mfun00130
Organism: Megamonas funiformis (Prokaryotes > Bacteria > other Bacillota > Megamonas)
The steps and any description are KEGG's general ones. This genome's genes are matched to them by orthology.
Class: Metabolism > Metabolism of cofactors and vitamins

Ubiquinone (UQ), also called coenzyme Q, and plastoquinone (PQ) are electron carriers in oxidative phosphorylation and photosynthesis, respectively. The quinoid nucleus of ubiquinone is derived from the shikimate pathway; 4-hydroxybenzoate is directly formed from chorismate in bacteria, while it can be formed from either chorismate or tyrosine in yeast. The following biosynthesis of terpenoid moiety involves reactions of prenylation, decarboxylation, and three hydroxylations alternating with three methylations. The order of these reactions are somewhat different between bacteria and yeast. Phylloquinone (vitamin K1), menaquinone (vitamin K2), and tocopherol (vitamin E) are fat-soluble vitamins. Phylloquinone is a compound present in all photosynthetic plants serving as a cofactor for photosystem I-mediated electron transport. Menaquinone is an obligatory component of the electron-transfer pathway in bacteria.

Menaquinone biosynthesis, modified futalosine pathway (module M00931, partly present):
(1) Chorismate => 3-[(1-Carboxyvinyl)oxy]benzoate. Chorismate <=> 3-[(1-Carboxyvinyl)oxy]benzoate + H2O (R10666, EC 4.2.1.151). Catalysed by chorismate dehydratase: GXM21_01520.
(2) 3-[(1-Carboxyvinyl)oxy]benzoate => 6-Amino-6-deoxyfutalosine. S-Adenosyl-L-methionine + 3-[(1-Carboxyvinyl)oxy]benzoate + H2O <=> 6-Amino-6-deoxyfutalosine + L-Methionine + HCO3- (R10667, EC 2.5.1.120). Catalysed by aminodeoxyfutalosine synthase: mqnE (GXM21_06140), mqnE (GXM21_06145).
(3) 6-Amino-6-deoxyfutalosine => Dehypoxanthine futalosine. Reaction R10668. No gene is listed for this step.
(4) Dehypoxanthine futalosine => Cyclic dehypoxanthine futalosine. Dehypoxanthine futalosine + S-Adenosyl-L-methionine <=> Cyclic dehypoxanthine futalosine + 5'-Deoxyadenosine + L-Methionine (R08588, EC 1.21.98.1). Catalysed by cyclic dehypoxanthinyl futalosine synthase: mqnC (GXM21_06135).
(5) Cyclic dehypoxanthine futalosine => 1,4-Dihydroxy-6-naphthoate. Reaction R08589. No gene is listed for this step.

Further reactions:
  4-Hydroxybenzoate + all-trans-Polyprenyl diphosphate => 4-Hydroxy-3-polyprenylbenzoate. all-trans-Polyprenyl diphosphate + 4-Hydroxybenzoate <=> 4-Hydroxy-3-polyprenylbenzoate + Diphosphate (R05000, EC 2.5.1.39). Catalysed by 4-hydroxybenzoate polyprenyltransferase: GXM21_02960.
  4-Hydroxy-3-polyprenylbenzoate => 2-Polyprenylphenol. 2-Polyprenylphenol + CO2 <=> 4-Hydroxy-3-polyprenylbenzoate (R04985, EC 4.1.1.98). Catalysed by 4-hydroxy-3-polyprenylbenzoate decarboxylase: GXM21_02965; flavin prenyltransferase: GXM21_03380.
